Pathway: Valine, leucine and isoleucine biosynthesis - Corynebacterium pseudotuberculosis Ft_2193/67
KEGG pathway cpsf00290
Organism: Corynebacterium pseudotuberculosis Ft_2193/67 (Prokaryotes > Bacteria > Actinomycetota > Corynebacterium)
Genes are placed on KEGG's reference pathway by orthology. The organism may not use every step.
Class: Metabolism > Amino acid metabolism

Valine/isoleucine biosynthesis, pyruvate => valine / 2-oxobutanoate => isoleucine (module M00019, complete in this genome)
(1) Pyruvate => (S)-2-Acetolactate. (S)-2-Acetolactate + CO2 <=> 2 Pyruvate (R00226, EC 2.2.1.6). Catalysed by acetolactate synthase I/II/III large subunit: CPTC_01443; acetolactate synthase I/III small subunit: CPTC_01445.
(2) (S)-2-Acetolactate <=> 3-Hydroxy-3-methyl-2-oxobutanoic acid (R05071, EC 1.1.1.86). Catalysed by ketol-acid reductoisomerase: CPTC_01446.
(3) 3-Hydroxy-3-methyl-2-oxobutanoic acid <=> (R)-2,3-Dihydroxy-3-methylbutanoate. (R)-2,3-Dihydroxy-3-methylbutanoate + NADP+ <=> 3-Hydroxy-3-methyl-2-oxobutanoic acid + NADPH + H+ (R04440, EC 1.1.1.86). Catalysed by ketol-acid reductoisomerase: CPTC_01446.
  Alternative to steps 2-3: (S)-2-Acetolactate => (R)-2,3-Dihydroxy-3-methylbutanoate. (R)-2,3-Dihydroxy-3-methylbutanoate + NADP+ <=> (S)-2-Acetolactate + NADPH + H+ (R04439, EC 1.1.1.86). Catalysed by ketol-acid reductoisomerase: CPTC_01446.
(4) (R)-2,3-Dihydroxy-3-methylbutanoate => 3-Methyl-2-oxobutanoic acid. (R)-2,3-Dihydroxy-3-methylbutanoate <=> 3-Methyl-2-oxobutanoic acid + H2O (R04441, EC 4.2.1.9). Catalysed by dihydroxy-acid dehydratase: CPTC_01439.
(5) 3-Methyl-2-oxobutanoic acid => L-Valine. L-Valine + 2-Oxoglutarate <=> 3-Methyl-2-oxobutanoic acid + L-Glutamate (R01214, EC 2.6.1.42). Catalysed by branched-chain amino acid aminotransferase: CPTC_02015.
(6) New starting compound: 2-Oxobutanoate => (S)-2-Aceto-2-hydroxybutanoate. Pyruvate + 2-Oxobutanoate <=> (S)-2-Aceto-2-hydroxybutanoate + CO2 (R08648, EC 2.2.1.6). Catalysed by acetolactate synthase I/II/III large subunit: CPTC_01443; acetolactate synthase I/III small subunit: CPTC_01445.
(7) (S)-2-Aceto-2-hydroxybutanoate <=> (R)-3-Hydroxy-3-methyl-2-oxopentanoate (R05069, EC 1.1.1.86). Catalysed by ketol-acid reductoisomerase: CPTC_01446.
(8) (R)-3-Hydroxy-3-methyl-2-oxopentanoate <=> (R)-2,3-Dihydroxy-3-methylpentanoate. (R)-2,3-Dihydroxy-3-methylpentanoate + NADP+ <=> (R)-3-Hydroxy-3-methyl-2-oxopentanoate + NADPH + H+ (R05068, EC 1.1.1.86). Catalysed by ketol-acid reductoisomerase: CPTC_01446.
(9) (R)-2,3-Dihydroxy-3-methylpentanoate => (S)-3-Methyl-2-oxopentanoic acid. (R)-2,3-Dihydroxy-3-methylpentanoate <=> (S)-3-Methyl-2-oxopentanoic acid + H2O (R05070, EC 4.2.1.9). Catalysed by dihydroxy-acid dehydratase: CPTC_01439.
(10) (S)-3-Methyl-2-oxopentanoic acid => L-Isoleucine. L-Isoleucine + 2-Oxoglutarate <=> (S)-3-Methyl-2-oxopentanoic acid + L-Glutamate (R02199, EC 2.6.1.42). Catalysed by branched-chain amino acid aminotransferase: CPTC_02015.

Leucine biosynthesis, 2-oxoisovalerate => 2-oxoisocaproate (module M00432, complete in this genome)
(1) 3-Methyl-2-oxobutanoic acid + Acetyl-CoA => alpha-Isopropylmalate. alpha-Isopropylmalate + CoA <=> Acetyl-CoA + 3-Methyl-2-oxobutanoic acid + H2O (R01213, EC 2.3.3.13). Catalysed by 2-isopropylmalate synthase: CPTC_00506.
(2) alpha-Isopropylmalate <=> (2R,3S)-3-Isopropylmalate. alpha-Isopropylmalate <=> 2-Isopropylmaleate + H2O (R03968, EC 4.2.1.33). Catalysed by 3-isopropylmalate/(R)-2-methylmalate dehydratase large subunit: CPTC_01466; 3-isopropylmalate/(R)-2-methylmalate dehydratase small subunit: CPTC_01467. Then: (2R,3S)-3-Isopropylmalate <=> 2-Isopropylmaleate + H2O (R04001, EC 4.2.1.33). Catalysed by 3-isopropylmalate/(R)-2-methylmalate dehydratase large subunit: CPTC_01466; 3-isopropylmalate/(R)-2-methylmalate dehydratase small subunit: CPTC_01467.
(3) (2R,3S)-3-Isopropylmalate => 4-Methyl-2-oxopentanoate. (2R,3S)-3-Isopropylmalate + NAD+ <=> (2S)-2-Isopropyl-3-oxosuccinate + NADH + H+ (R04426, EC 1.1.1.85). Catalysed by 3-isopropylmalate dehydrogenase: CPTC_01452. Then: 4-Methyl-2-oxopentanoate + CO2 <=> (2S)-2-Isopropyl-3-oxosuccinate (R01652). Non-enzymatic.

Isoleucine biosynthesis, pyruvate => 2-oxobutanoate (module M00535, partly present)
(1) Pyruvate => (R)-2-Methylmalate. Reaction R07399. No gene is listed for this step.
(2) (R)-2-Methylmalate => 2-Methylmaleate. (R)-2-Methylmalate <=> 2-Methylmaleate + H2O (R03896, EC 4.2.1.35). Catalysed by 3-isopropylmalate/(R)-2-methylmalate dehydratase large subunit: CPTC_01466; 3-isopropylmalate/(R)-2-methylmalate dehydratase small subunit: CPTC_01467.
(3) 2-Methylmaleate => D-erythro-3-Methylmalate. 2-Methylmaleate + H2O <=> D-erythro-3-Methylmalate (R03898, EC 4.2.1.35). Catalysed by 3-isopropylmalate/(R)-2-methylmalate dehydratase large subunit: CPTC_01466; 3-isopropylmalate/(R)-2-methylmalate dehydratase small subunit: CPTC_01467.
(4) D-erythro-3-Methylmalate => 2-Oxobutanoate. 2-Oxobutanoate + CO2 + NADH + H+ <=> D-erythro-3-Methylmalate + NAD+ (R00994, EC 1.1.1.85). Catalysed by 3-isopropylmalate dehydrogenase: CPTC_01452.

Further reactions
  L-Threonine => 2-Oxobutanoate. L-Threonine <=> 2-Oxobutanoate + Ammonia (R00996, EC 4.3.1.19). Catalysed by threonine dehydratase: CPTC_01954.
  3-Methyl-2-oxobutanoic acid <=> L-Valine. L-Valine + Pyruvate <=> 3-Methyl-2-oxobutanoic acid + L-Alanine (R01215, EC 2.6.1.66). Catalysed by alanine-synthesizing transaminase: CPTC_00880.
  L-Leucine <=> 4-Methyl-2-oxopentanoate. L-Leucine + 2-Oxoglutarate <=> 4-Methyl-2-oxopentanoate + L-Glutamate (R01090, EC 2.6.1.42). Catalysed by branched-chain amino acid aminotransferase: CPTC_02015.

Compounds on the reference map, across all species
Pyruvate; Acetyl-CoA; 2-Oxobutanoate; L-Leucine; 3-Methyl-2-oxobutanoic acid; L-Valine; L-Threonine; 4-Methyl-2-oxopentanoate; L-Isoleucine; (S)-3-Methyl-2-oxopentanoic acid; 2-Methylmaleate; alpha-Isopropylmalate; (R)-2-Methylmalate; 2-Isopropylmaleate; 3-Hydroxy-3-methyl-2-oxobutanoic acid; (2S)-2-Isopropyl-3-oxosuccinate; (R)-2,3-Dihydroxy-3-methylbutanoate; (2R,3S)-3-Isopropylmalate; (S)-2-Aceto-2-hydroxybutanoate; (R)-2,3-Dihydroxy-3-methylpentanoate; (S)-2-Acetolactate; D-erythro-3-Methylmalate; (R)-3-Hydroxy-3-methyl-2-oxopentanoate

Modules complete in this genome
  Valine/isoleucine biosynthesis, pyruvate => valine / 2-oxobutanoate => isoleucine (M00019)
  Isoleucine biosynthesis, threonine => 2-oxobutanoate => isoleucine (M00570)
  Leucine biosynthesis, 2-oxoisovalerate => 2-oxoisocaproate (M00432)

Related pathways
  Glycine, serine and threonine metabolism; Valine, leucine and isoleucine degradation; Pyruvate metabolism
